Pathway: Sulfur metabolism - Brachyspira hyodysenteriae ATCC 27164
KEGG pathway bhd00920
Organism: Brachyspira hyodysenteriae ATCC 27164 (Prokaryotes > Bacteria > Spirochaetota > Brachyspira)
The steps and any description are KEGG's general ones. This genome's genes are matched to them by orthology.
Class: Metabolism > Energy metabolism

Cysteine biosynthesis, serine => cysteine (module M00021, complete in this genome):
Step 1: L-Serine => O-Acetyl-L-serine. L-Serine + Acetyl-CoA <=> O-Acetyl-L-serine + CoA (R00586, EC 2.3.1.30). Catalysed by serine O-acetyltransferase: BHYOB78_00415.
Step 2: O-Acetyl-L-serine + Hydrogen sulfide => L-Cysteine. O-Acetyl-L-serine + Hydrogen sulfide <=> L-Cysteine + Acetate (R00897, EC 2.5.1.47). Catalysed by cysteine synthase: BHYOB78_00410.

Further reactions:
- 3'-Phosphoadenylyl sulfate => Adenylyl sulfate. 3'-Phosphoadenylyl sulfate + H2O <=> Adenylyl sulfate + Orthophosphate (R00508, EC 3.1.3.7). Catalysed by bifunctional oligoribonuclease and PAP phosphatase NrnA: BHYOB78_12665.
- L-Homoserine => O-Succinyl-L-homoserine. Succinyl-CoA + L-Homoserine <=> CoA + O-Succinyl-L-homoserine (R01777, EC 2.3.1.46). Catalysed by homoserine O-acetyltransferase/O-succinyltransferase: BHYOB78_08535.

Other genes on the map:
- BHYOB78_01380: nitrate ABC transporter [K15553]
- BHYOB78_01375: nitrate ABC transporter [K15553]
- BHYOB78_01395: nitrate ABC transporter permease [K15554]
- BHYOB78_01390: nitrate ABC transporter ATP-binding protein [K15555; EC 7.6.2.14]

Modules complete in this genome:
- Cysteine biosynthesis, serine => cysteine (M00021)
- Sulfur reduction, sulfur => sulfide (M00986)
